Komagataella_pastoris (Yeast-Species-GEMs, models): MAPK signaling pathway - yeast
Organism: Komagataella pastoris
26 reactions and 10 genes.

1. 1,3-beta-glucan synthase, EC 2.4.1.34
   UDP-D-glucose [cytoplasm] → (1->3)-beta-D-glucan [cell envelope] + H+ [cytoplasm] + UDP [cytoplasm]
   Genes: (PAS_chr2-1_0263 and PAS_chr3_0602) or (PAS_chr2-1_0661 and PAS_chr3_0602) or (PAS_chr1-3_0225 and PAS_chr3_0602) or PAS_chr2-1_0263 or PAS_chr2-1_0661 or PAS_chr1-3_0225

2. L-lactaldehyde:NADP+ 1-oxidoreductase, EC 1.1.1.-, 1.1.1.21, 1.1.1.265, 1.1.1.283
   H+ + methylglyoxal + NADPH → (S)-lactaldehyde + NADP(+)  (cytoplasm)
   Genes: PAS_chr3_0449 or PAS_chr4_0336 or PAS_chr3_0744

3. phosphatidylinositol 4-kinase (1-16:0, 2-16:1), cell envelope, EC 2.7.1.67
   ATP + 1-phosphatidyl-1D-myo-inositol (1-16:0, 2-16:1) → H+ + ADP + 1-phosphatidyl-1D-myo-inositol 4-phosphate (1-16:0, 2-16:1)  (cell envelope)
   Genes: PAS_chr1-4_0143 or PAS_chr1-3_0101

4. PI 4-P 5-kinase (1-16:0, 2-16:1), cell envelope, EC 2.7.1.68
   ATP + 1-phosphatidyl-1D-myo-inositol 4-phosphate (1-16:0, 2-16:1) → H+ + ADP + 1-phosphatidyl-1D-myo-inositol 4,5-bisphosphate (1-16:0, 2-16:1)  (cell envelope)
   Genes: PAS_chr1-1_0457

5. phosphatidylinositol 4-kinase (1-16:1, 2-16:1), cell envelope, EC 2.7.1.67
   ATP + 1-phosphatidyl-1D-myo-inositol (1-16:1, 2-16:1) → H+ + ADP + 1-phosphatidyl-1D-myo-inositol 4-phosphate (1-16:1, 2-16:1)  (cell envelope)
   Genes: PAS_chr1-4_0143 or PAS_chr1-3_0101

6. PI 4-P 5-kinase (1-16:1, 2-16:1), cell envelope, EC 2.7.1.68
   ATP + 1-phosphatidyl-1D-myo-inositol 4-phosphate (1-16:1, 2-16:1) → H+ + ADP + 1-phosphatidyl-1D-myo-inositol 4,5-bisphosphate (1-16:1, 2-16:1)  (cell envelope)
   Genes: PAS_chr1-1_0457

7. phosphatidylinositol 4-kinase (1-18:0, 2-16:1), cell envelope, EC 2.7.1.67
   ATP + 1-phosphatidyl-1D-myo-inositol (1-18:0, 2-16:1) → H+ + ADP + 1-phosphatidyl-1D-myo-inositol 4-phosphate (1-18:0, 2-16:1)  (cell envelope)
   Genes: PAS_chr1-4_0143 or PAS_chr1-3_0101

8. PI 4-P 5-kinase (1-18:0, 2-16:1), cell envelope, EC 2.7.1.68
   ATP + 1-phosphatidyl-1D-myo-inositol 4-phosphate (1-18:0, 2-16:1) → H+ + ADP + 1-phosphatidyl-1D-myo-inositol 4,5-bisphosphate (1-18:0, 2-16:1)  (cell envelope)
   Genes: PAS_chr1-1_0457

9. phosphatidylinositol 4-kinase (1-18:1, 2-16:1), cell envelope, EC 2.7.1.67
   ATP + 1-phosphatidyl-1D-myo-inositol (1-18:1, 2-16:1) → H+ + ADP + 1-phosphatidyl-1D-myo-inositol 4-phosphate (1-18:1, 2-16:1)  (cell envelope)
   Genes: PAS_chr1-4_0143 or PAS_chr1-3_0101

10. PI 4-P 5-kinase (1-18:1, 2-16:1), cell envelope, EC 2.7.1.68
   ATP + 1-phosphatidyl-1D-myo-inositol 4-phosphate (1-18:1, 2-16:1) → H+ + ADP + 1-phosphatidyl-1D-myo-inositol 4,5-bisphosphate (1-18:1, 2-16:1)  (cell envelope)
   Genes: PAS_chr1-1_0457

11. phosphatidylinositol 4-kinase (1-16:0, 2-18:1), cell envelope, EC 2.7.1.67
   ATP + 1-phosphatidyl-1D-myo-inositol (1-16:0, 2-18:1) → H+ + ADP + 1-phosphatidyl-1D-myo-inositol 4-phosphate (1-16:0, 2-18:1)  (cell envelope)
   Genes: PAS_chr1-4_0143 or PAS_chr1-3_0101

12. PI 4-P 5-kinase (1-16:0, 2-18:1), cell envelope, EC 2.7.1.68
   ATP + 1-phosphatidyl-1D-myo-inositol 4-phosphate (1-16:0, 2-18:1) → H+ + ADP + 1-phosphatidyl-1D-myo-inositol 4,5-bisphosphate (1-16:0, 2-18:1)  (cell envelope)
   Genes: PAS_chr1-1_0457

13. phosphatidylinositol 4-kinase (1-16:1, 2-18:1), cell envelope, EC 2.7.1.67
   ATP + 1-phosphatidyl-1D-myo-inositol (1-16:1, 2-18:1) → H+ + ADP + 1-phosphatidyl-1D-myo-inositol 4-phosphate (1-16:1, 2-18:1)  (cell envelope)
   Genes: PAS_chr1-4_0143 or PAS_chr1-3_0101

14. PI 4-P 5-kinase (1-16:1, 2-18:1), cell envelope, EC 2.7.1.68
   ATP + 1-phosphatidyl-1D-myo-inositol 4-phosphate (1-16:1, 2-18:1) → H+ + ADP + 1-phosphatidyl-1D-myo-inositol 4,5-bisphosphate (1-16:1, 2-18:1)  (cell envelope)
   Genes: PAS_chr1-1_0457

15. phosphatidylinositol 4-kinase (1-18:0, 2-18:1), cell envelope, EC 2.7.1.67
   ATP + 1-phosphatidyl-1D-myo-inositol (1-18:0, 2-18:1) → H+ + ADP + 1-phosphatidyl-1D-myo-inositol 4-phosphate (1-18:0, 2-18:1)  (cell envelope)
   Genes: PAS_chr1-4_0143 or PAS_chr1-3_0101

16. PI 4-P 5-kinase (1-18:0, 2-18:1), cell envelope, EC 2.7.1.68
   ATP + 1-phosphatidyl-1D-myo-inositol 4-phosphate (1-18:0, 2-18:1) → H+ + ADP + 1-phosphatidyl-1D-myo-inositol 4,5-bisphosphate (1-18:0, 2-18:1)  (cell envelope)
   Genes: PAS_chr1-1_0457

17. phosphatidylinositol 4-kinase (1-18:1, 2-18:1), cell envelope, EC 2.7.1.67
   ATP + 1-phosphatidyl-1D-myo-inositol (1-18:1, 2-18:1) → H+ + ADP + 1-phosphatidyl-1D-myo-inositol 4-phosphate (1-18:1, 2-18:1)  (cell envelope)
   Genes: PAS_chr1-4_0143 or PAS_chr1-3_0101

18. PI 4-P 5-kinase (1-18:1, 2-18:1), cell envelope, EC 2.7.1.68
   ATP + 1-phosphatidyl-1D-myo-inositol 4-phosphate (1-18:1, 2-18:1) → H+ + ADP + 1-phosphatidyl-1D-myo-inositol 4,5-bisphosphate (1-18:1, 2-18:1)  (cell envelope)
   Genes: PAS_chr1-1_0457

19. PI 4-P 5-kinase (1-16:0, 2-16:1), nucleus, EC 2.7.1.68
   ATP + 1-phosphatidyl-1D-myo-inositol 4-phosphate (1-16:0, 2-16:1) → ADP + H+ + 1-phosphatidyl-1D-myo-inositol 4,5-bisphosphate (1-16:0, 2-16:1)  (nucleus)
   Genes: PAS_chr1-1_0457

20. PI 4-P 5-kinase (1-16:1, 2-16:1), nucleus, EC 2.7.1.68
   ATP + 1-phosphatidyl-1D-myo-inositol 4-phosphate (1-16:1, 2-16:1) → ADP + H+ + 1-phosphatidyl-1D-myo-inositol 4,5-bisphosphate (1-16:1, 2-16:1)  (nucleus)
   Genes: PAS_chr1-1_0457

21. PI 4-P 5-kinase (1-18:0, 2-16:1), nucleus, EC 2.7.1.68
   ATP + 1-phosphatidyl-1D-myo-inositol 4-phosphate (1-18:0, 2-16:1) → ADP + H+ + 1-phosphatidyl-1D-myo-inositol 4,5-bisphosphate (1-18:0, 2-16:1)  (nucleus)
   Genes: PAS_chr1-1_0457

22. PI 4-P 5-kinase (1-18:1, 2-16:1), nucleus, EC 2.7.1.68
   ATP + 1-phosphatidyl-1D-myo-inositol 4-phosphate (1-18:1, 2-16:1) → ADP + H+ + 1-phosphatidyl-1D-myo-inositol 4,5-bisphosphate (1-18:1, 2-16:1)  (nucleus)
   Genes: PAS_chr1-1_0457

23. PI 4-P 5-kinase (1-16:0, 2-18:1), nucleus, EC 2.7.1.68
   ATP + 1-phosphatidyl-1D-myo-inositol 4-phosphate (1-16:0, 2-18:1) → ADP + H+ + 1-phosphatidyl-1D-myo-inositol 4,5-bisphosphate (1-16:0, 2-18:1)  (nucleus)
   Genes: PAS_chr1-1_0457

24. PI 4-P 5-kinase (1-16:1, 2-18:1), nucleus, EC 2.7.1.68
   ATP + 1-phosphatidyl-1D-myo-inositol 4-phosphate (1-16:1, 2-18:1) → ADP + H+ + 1-phosphatidyl-1D-myo-inositol 4,5-bisphosphate (1-16:1, 2-18:1)  (nucleus)
   Genes: PAS_chr1-1_0457

25. PI 4-P 5-kinase (1-18:0, 2-18:1), nucleus, EC 2.7.1.68
   ATP + 1-phosphatidyl-1D-myo-inositol 4-phosphate (1-18:0, 2-18:1) → ADP + H+ + 1-phosphatidyl-1D-myo-inositol 4,5-bisphosphate (1-18:0, 2-18:1)  (nucleus)
   Genes: PAS_chr1-1_0457

26. PI 4-P 5-kinase (1-18:1, 2-18:1), nucleus, EC 2.7.1.68
   ATP + 1-phosphatidyl-1D-myo-inositol 4-phosphate (1-18:1, 2-18:1) → ADP + H+ + 1-phosphatidyl-1D-myo-inositol 4,5-bisphosphate (1-18:1, 2-18:1)  (nucleus)
   Genes: PAS_chr1-1_0457

Genes: PAS_chr2-1_0263, PAS_chr3_0602, PAS_chr2-1_0661, PAS_chr1-3_0225, PAS_chr3_0449, PAS_chr4_0336, PAS_chr3_0744, PAS_chr1-4_0143, PAS_chr1-3_0101, PAS_chr1-1_0457